Integrated stress response (ISR) signaling pathway - Auricularia subglabra
KEGG pathway adl04156
Organism: Auricularia subglabra (Eukaryotes > Fungi > Basidiomycetes > Agaricomycetes)
Projected from a reference pathway through KEGG orthologs, so not all of it need apply to this organism.
Class: Cellular Processes > Cell growth and death

[Genes]
- AURDEDRAFT_117237: heat shock protein 70 [K09490; EC 5.6.1.10]
- AURDEDRAFT_137309: 78 kDa glucose-regulated protein precursor [K09490; EC 5.6.1.10]
- AURDEDRAFT_79060: hypothetical protein [K09490; EC 5.6.1.10]
- AURDEDRAFT_93336: kinase-like protein [K16196; EC 2.7.11.1]
- AURDEDRAFT_111012: light chain 3 [K08341]
- AURDEDRAFT_135532: microtubial binding protein [K08341]
- AURDEDRAFT_110865: heat shock protein 90 [K04079]
- AURDEDRAFT_149894: hypothetical protein [K22758]
- AURDEDRAFT_115184: hypothetical protein [K23010; EC 3.4.24.-]
- AURDEDRAFT_165023: ATP-dependent protease La [K08675; EC 3.4.21.53]
- AURDEDRAFT_115242: eukaryotic translation initiation factor 2 subunit alpha [K03237]
- AURDEDRAFT_115452: hypothetical protein [K03238]
- AURDEDRAFT_114292: hypothetical protein [K03242]
- AURDEDRAFT_168957: hypothetical protein [K03242]
- AURDEDRAFT_114373: nagb/rpia/CoA transferase-like protein [K03239]
- AURDEDRAFT_116034: nagb/rpia/CoA transferase-like protein [K03754]
- AURDEDRAFT_93050: nucleotide-diphospho-sugar transferase [K03241]
- AURDEDRAFT_52564: IF-2B-domain-containing protein [K03680]
- AURDEDRAFT_142130: nucleotide-diphospho-sugar transferase [K03240]
- AURDEDRAFT_t175: tRNA-Met [K14230]
- AURDEDRAFT_t211: tRNA-Met [K14230]
- AURDEDRAFT_t27: tRNA-Met [K14230]
- AURDEDRAFT_t3: tRNA-Met [K14230]
- AURDEDRAFT_t45: tRNA-Met [K14230]
- AURDEDRAFT_111885: serine/threonine-protein phosphatase PP1 [K06269; EC 3.1.3.16]
- AURDEDRAFT_111889: protein phosphatase type 1 [K06269; EC 3.1.3.16]
- AURDEDRAFT_114234: putative serine/threonine protein phosphatase PP1 [K06269; EC 3.1.3.16]
- AURDEDRAFT_94160: phospho protein phosphatase PPZ [K06269; EC 3.1.3.16]
- AURDEDRAFT_115888: heat shock protein [K04043]
- AURDEDRAFT_112236: chaperonin GroL [K04077; EC 5.6.1.7]
- AURDEDRAFT_106386: atypical/PIKK/FRAP protein kinase [K07203; EC 2.7.11.1]
- AURDEDRAFT_113451: atypical/PIKK/FRAP protein kinase [K07203; EC 2.7.11.1]
- AURDEDRAFT_87167: hypothetical protein [K07203; EC 2.7.11.1]
- AURDEDRAFT_144860: hypothetical protein [K07204]
- AURDEDRAFT_88274: WD40 repeat-like protein [K08266]
- AURDEDRAFT_144155: hypothetical protein [K11137]
- AURDEDRAFT_118550: hypothetical protein [K20403]
- AURDEDRAFT_109505: ChaC-like protein [K07232; EC 4.3.2.7]
